# Furfural degradation - Bradyrhizobium arachidis
KEGG pathway barh00365
Organism: Bradyrhizobium arachidis (Prokaryotes > Bacteria > Alphaproteobacteria > Bradyrhizobium)
Projected from a reference pathway through KEGG orthologs, so not all of it need apply to this organism.
Class: Metabolism > Xenobiotics biodegradation and metabolism

[Reactions]
* Furfural => 2-Furoate. Furfural + H2O + Oxygen <=> 2-Furoate + Hydrogen peroxide (R10212). Catalysed by 5-(hydroxymethyl)furfural/furfural oxidase: WN72_17985, WN72_21175.
* 2-Furoate => 2-Furoyl-CoA. ATP + 2-Furoate + CoA <=> AMP + Diphosphate + 2-Furoyl-CoA (R02986, EC 6.2.1.31). Catalysed by 2-furoate---CoA ligase: WN72_17970.
* 2-Furoyl-CoA => S-(5-Hydroxy-2-furoyl)-CoA. 2-Furoyl-CoA + Acceptor + H2O <=> S-(5-Hydroxy-2-furoyl)-CoA + Reduced acceptor (R02987, EC 1.3.99.8). Catalysed by 2-furoyl-CoA dehydrogenase large subunit: WN72_17955; 2-furoyl-CoA dehydrogenase FAD binding subunit: WN72_17960; 2-furoyl-CoA dehydrogenase 2Fe-2S iron sulfur subunit: WN72_17965.
* 2-Oxoglutaryl-CoA => 2-Oxoglutarate. 2-Oxoglutaryl-CoA + H2O <=> 2-Oxoglutarate + CoA (R10210). Catalysed by 2-oxoglutaroyl-CoA hydrolase: WN72_17975.
* 5-Hydroxymethyl-2-furaldehyde => 2,5-Furandicarboxylate. 5-Hydroxymethyl-2-furaldehyde + 3 Oxygen + 2 H2O <=> 2,5-Furandicarboxylate + 3 Hydrogen peroxide (R10858, EC 1.1.3.47). Catalysed by 5-(hydroxymethyl)furfural/furfural oxidase: WN72_17985, WN72_21175.
* 2,5-Furandicarboxylate => 2-Furoate. 2,5-Furandicarboxylate <=> 2-Furoate + CO2 (R10213). Catalysed by 2,5-furandicarboxylate decarboxylase 1: WN72_17945.
